Riboflavin metabolism - Nakaseomyces glabratus
KEGG pathway cgr00740
Organism: Nakaseomyces glabratus (Eukaryotes > Fungi > Ascomycetes > Saccharomycetes)
Derived from the reference map by orthology, which does not show that the pathway is active here.
Class: Metabolism > Metabolism of cofactors and vitamins

[Riboflavin biosynthesis, fungi, GTP => riboflavin/FMN/FAD (module M00911, complete in this genome)]
1. GTP => 2,5-Diamino-6-(5-phospho-D-ribosylamino)pyrimidin-4(3H)-one. GTP + 4 H2O <=> Formate + 2,5-Diamino-6-(5-phospho-D-ribosylamino)pyrimidin-4(3H)-one + 2 Orthophosphate (R00425, EC 3.5.4.25). Catalysed by GTP cyclohydrolase II: GVI51_F03905 (2887883).
2. 2,5-Diamino-6-(5-phospho-D-ribosylamino)pyrimidin-4(3H)-one => 2,5-Diamino-6-(5-phospho-D-ribitylamino)pyrimidin-4(3H)-one. 2,5-Diamino-6-(5-phospho-D-ribosylamino)pyrimidin-4(3H)-one + NADH + H+ <=> 2,5-Diamino-6-(5-phospho-D-ribitylamino)pyrimidin-4(3H)-one + NAD+ (R09375, EC 1.1.1.302). Catalysed by 2,5-diamino-6-(ribosylamino)-4(3H)-pyrimidinone 5'-phosphate reductase: RIB7 (2887749). Alternatively: 2,5-Diamino-6-(5-phospho-D-ribosylamino)pyrimidin-4(3H)-one + NADPH + H+ <=> 2,5-Diamino-6-(5-phospho-D-ribitylamino)pyrimidin-4(3H)-one + NADP+ (R09376, EC 1.1.1.302). Catalysed by 2,5-diamino-6-(ribosylamino)-4(3H)-pyrimidinone 5'-phosphate reductase: RIB7.
3. 2,5-Diamino-6-(5-phospho-D-ribitylamino)pyrimidin-4(3H)-one => 5-Amino-6-(5'-phospho-D-ribitylamino)uracil. 2,5-Diamino-6-(5-phospho-D-ribitylamino)pyrimidin-4(3H)-one + H2O <=> 5-Amino-6-(5'-phospho-D-ribitylamino)uracil + Ammonia (R09377). Catalysed by tRNA pseudouridine32 synthase / 2,5-diamino-6-(5-phospho-D-ribitylamino)-pyrimidin-4(3H)-one deaminase: GVI51_C05049 (2886839), GVI51_K01331 (2890059).
4. 5-Amino-6-(5'-phospho-D-ribitylamino)uracil => 5-Amino-6-(1-D-ribitylamino)uracil. Reaction R07280. No gene is listed for this step.
5. New starting compound: D-Ribulose 5-phosphate => L-3,4-Dihydroxybutan-2-one 4-phosphate. D-Ribulose 5-phosphate <=> L-3,4-Dihydroxybutan-2-one 4-phosphate + Formate (R07281, EC 4.1.99.12). Catalysed by 3,4-dihydroxy 2-butanone 4-phosphate synthase: GVI51_I07381 (2888976).
6. 5-Amino-6-(1-D-ribitylamino)uracil + L-3,4-Dihydroxybutan-2-one 4-phosphate => 6,7-Dimethyl-8-(D-ribityl)lumazine. 5-Amino-6-(1-D-ribitylamino)uracil + L-3,4-Dihydroxybutan-2-one 4-phosphate <=> 6,7-Dimethyl-8-(D-ribityl)lumazine + 2 H2O + Orthophosphate (R04457, EC 2.5.1.78). Catalysed by 6,7-dimethyl-8-ribityllumazine synthase: RIB4 (2886523).
7. 6,7-Dimethyl-8-(D-ribityl)lumazine => Riboflavin. 2 6,7-Dimethyl-8-(D-ribityl)lumazine <=> Riboflavin + 5-Amino-6-(1-D-ribitylamino)uracil (R00066, EC 2.5.1.9). Catalysed by riboflavin synthase: GVI51_D05269 (2887156).
8. Riboflavin => FMN. ATP + Riboflavin <=> ADP + FMN (R00549, EC 2.7.1.26). Catalysed by riboflavin kinase: GVI51_K10857 (2890083).
9. FMN => FAD. ATP + FMN <=> Diphosphate + FAD (R00161, EC 2.7.7.2). Catalysed by FAD synthetase: FMNAT (2890055).

[Further reactions]
FMN => Riboflavin. FMN + H2O <=> Riboflavin + Orthophosphate (R00548, EC 3.1.3.2). Catalysed by low molecular weight phosphotyrosine protein phosphatase: GVI51_D01221 (2887199).
Dimethylallyl diphosphate => Dimethylallyl phosphate. Dimethylallyl diphosphate + H2O <=> Dimethylallyl phosphate + Orthophosphate (R12896, EC 3.6.1.-). Catalysed by ADP-ribose diphosphatase: GVI51_K07601 (2890359).

[Compounds on the reference map, across all species]
FAD; GTP; FMN; D-Ribulose 5-phosphate; Dimethylallyl diphosphate; Riboflavin; Ribitol; Reduced riboflavin; 5-Amino-6-(5'-phosphoribosylamino)uracil; 2,5-Diamino-6-(5-phospho-D-ribosylamino)pyrimidin-4(3H)-one; FADH2; Prenol; Lumichrome; Reduced FMN; Dimethylbenzimidazole; 6,7-Dimethyl-8-(D-ribityl)lumazine; 5-Amino-6-(5'-phospho-D-ribitylamino)uracil; 5-Amino-6-(1-D-ribitylamino)uracil; 7-Hydroxy-6-methyl-8-ribityllumazine; L-3,4-Dihydroxybutan-2-one 4-phosphate; 2-Amino-5-formylamino-6-(5-phospho-D-ribosylamino)pyrimidin-4(3H)-one; 2,5-Diamino-6-(5-phospho-D-ribitylamino)pyrimidin-4(3H)-one; Dimethylallyl phosphate; Prenylated FMNH2

[Modules complete in this genome]
Riboflavin biosynthesis, fungi, GTP => riboflavin/FMN/FAD (M00911)

[Related pathways]
Pentose phosphate pathway; Pentose and glucuronate interconversions; Purine metabolism; Porphyrin metabolism; Terpenoid backbone biosynthesis
